Organism: Thermodesulfobacterium geofontis OPF15. Proteins placed by automatic annotation (unreviewed entries).

Member: UDP-glucose 4-epimerase (EC 5.1.3.2). Genes: TOPB45_0401 (F8C3Q4)
  UDP-alpha-D-glucose = UDP-alpha-D-galactose [RHEA:22168]

Pathway: galactose metabolism (carbohydrate metabolism) in Thermodesulfobacterium geofontis OPF15.
